MapMan bin: Secondary metabolism > phenolics > flavonoid biosynthesis > flavonols
Species: Capsicum annuum
Database: MapMan bin assignment (PLAZA 5.0)
Identifier: 9.2.2.6
Parent bin: Secondary metabolism > phenolics > flavonoid biosynthesis
Child terms with annotated genes: Secondary metabolism > phenolics > flavonoid biosynthesis > flavonols > flavonol synthase (2)

Secondary metabolism > phenolics > flavonoid biosynthesis > flavonols > flavonol synthase (2):
- CAN.G363.25
- CAN.G734.3
